Hydrogen sulfide biosynthesis in Zymoseptoria tritici IPO323

Class: Sulfur metabolism. Proteins placed by automatic annotation (unreviewed entries).

Sub-pathway: sulfite from sulfate
Step 1 of 3: sulfate adenylyltransferase (EC 2.7.7.4); adenylyl-sulfate kinase (EC 2.7.1.25). Genes: MGSUL5 (MYCGRDRAFT_111611, F9XPT2)
  sulfate + ATP + H(+) = adenosine 5'-phosphosulfate + diphosphate [RHEA:18133]
  adenosine 5'-phosphosulfate + ATP = 3'-phosphoadenylyl sulfate + ADP + H(+) [RHEA:24152]
Step 2 of 3: adenylyl-sulfate kinase (EC 2.7.1.25). Genes: MGSUL6 (MYCGRDRAFT_89975, F9WYF6)
  adenosine 5'-phosphosulfate + ATP = 3'-phosphoadenylyl sulfate + ADP + H(+) [RHEA:24152]
